Molybdopterin biosynthesis in Paenibacillus popilliae ATCC 14706

Class: Cofactor biosynthesis. Proteins placed by automatic annotation (unreviewed entries).

Other members. Genes: PPOP_1463 (M9LNW1)
